Organism: Parafrankia soli. Proteins placed by automatic annotation (unreviewed entries).

Member: aconitate hydratase (EC 4.2.1.3). Genes: acnA (BBK14_32490, A0A1S1R4B8)
  citrate = D-threo-isocitrate [RHEA:10336]
Member: methylisocitrate lyase (EC 4.1.3.30). Genes: BBK14_26535 (A0A1S1PIB1)
  (2S,3R)-3-hydroxybutane-1,2,3-tricarboxylate = pyruvate + succinate [RHEA:16809]
Member: 3-isopropylmalate dehydratase (EC 4.2.1.33). Genes: leuC (BBK14_12620, A0A1S1R2R5)
  (2R,3S)-3-isopropylmalate = (2S)-2-isopropylmalate [RHEA:32287]

Pathway: propanoate degradation (organic acid metabolism) in Parafrankia soli.
